Glycine biosynthesis in Marinospirillum alkaliphilum DSM 21637

Class: Amino-acid biosynthesis. Proteins placed by automatic annotation (unreviewed entries).

Sub-pathway: glycine from L-serine
Step 1 of 1: glycine hydroxymethyltransferase (EC 2.1.2.1). Genes: glyA (SAMN02745752_00761, A0A1K1V3J7)
  (6R)-5,10-methylene-5,6,7,8-tetrahydrofolate + glycine + H2O = (6S)-5,6,7,8-tetrahydrofolate + L-serine [RHEA:15481]
